YL32 (AGStecher/OMM12-Resource): L-phenylalanine biosynthesis II
Organism: Enterocloster clostridioformis
3 reactions and 2 genes.

- Chorismate -> Prephenate in the cytosol. Chorismate pyruvatemutase (EC 5.4.99.5), no gene assigned.
- Oxaloacetate + Pretyrosine <-> L-Aspartate + Prephenate in the cytosol. L-arogenate:2-oxoglutarate aminotransferase (EC 2.6.1.78), encoded by QQR03154_1 or QQR03431_1.
- 2-Oxoglutarate + Pretyrosine <-> L-Glutamate + Prephenate in the cytosol. L-arogenate:2-oxoglutarate aminotransferase (EC 2.6.1.79), encoded by QQR03154_1 or QQR03431_1.

Genes: QQR03154_1, QQR03431_1